EMBL GEMs Cylindrospermum stagnale PCC 7417: genome-scale metabolic model of Cylindrospermum stagnale PCC 7417
Built automatically with CarveMe from the RefSeq genome (Machado et al. 2018, PMID 30192979).

The model has 1427 reactions, 1074 metabolites and 760 genes. Metabolites by compartment: cytosol 791, periplasm 161, extracellular space 122.
The model file names no subsystems; reactions are grouped by the subsystem or pathway that their identifiers have in BiGG, VMH, KEGG or MetaCyc, so a group may be only a fragment of its pathway.

Subsystems (reactions, genes):
- Cofactor and Prosthetic Group Biosynthesis: 137, 122
- Exchange and demand reactions: 128, 0
- Glycerophospholipid metabolism: 107, 16
- Cell Envelope Biosynthesis: 107, 41
- Transport, Inner Membrane: 105, 45
- Nucleotide Salvage Pathway: 73, 58
- Alternate Carbon Metabolism: 64, 60
- Transport: 51, 44
- Transport, Outer Membrane Porin: 43, 1
- Membrane Lipid Metabolism: 38, 14
- Inorganic Ion Transport and Metabolism: 37, 35
- Arginine and proline metabolism: 30, 29
- Murein Recycling: 29, 17
- Transport, extracellular: 26, 10
- Glycolysis / Gluconeogenesis: 25, 39
- Purine and Pyrimidine Biosynthesis: 23, 24
- Reactions with no subsystem: 19, 15
- Tyrosine, Tryptophan, and Phenylalanine Metabolism: 19, 26
- Valine, leucine, and isoleucine metabolism: 18, 18
- Methionine Metabolism: 16, 10
- Oxidative Phosphorylation: 16, 18
- Membrane Metabolism: 13, 7
- Threonine and Lysine Metabolism: 12, 15
- Folate Metabolism: 12, 13
- Cysteine Metabolism: 11, 19
- Histidine metabolism: 11, 10
- Pentose phosphate pathway: 11, 16
- Murein Biosynthesis: 11, 5
- Nitrogen metabolism: 9, 15
- Transport, Outer Membrane: 8, 1
- Pyruvate metabolism: 8, 9
- Glycine and Serine Metabolism: 8, 7
- Citric Acid Cycle: 7, 7
- Phosphate and sulfur: 7, 1
- PHAs Metabolism: 6, 1
- Alanine and Aspartate Metabolism: 6, 10
- Carbohydrates and related molecules: 6, 2
- Vitamins and Cofactor Biosynthesis: 6, 4
- Fatty acid activation: 6, 5
- Glyoxylate and dicarboxylate metabolism: 6, 7
- Glutamate metabolism: 6, 7
- Aromatic Compounds Degradation, B Ketoadipate pathway: 5, 2
- Methylglyoxal Metabolism: 5, 7
- NAD Metabolism: 5, 2
- 4 hydroxyphenylacetate catabolism: 4, 1
- Terpenoid backbone biosynthesis: 4, 2
- Anaplerotic Reactions: 4, 4
- Amino Acid Metabolism: 4, 4
- Tyrosine metabolism: 3, 1
- Lipids: 3, 1
- Fatty Acid Degradation: 3, 5
- Riboflavin metabolism: 3, 4
- Starch metabolism: 3, 2
- Other Amino Acid Metabolism: 3, 2
- Membrane bioenergetics: 3, 3
- Fatty Acid Metabolism: 3, 0
- Fructose and mannose metabolism: 3, 5
- Galactose metabolism: 3, 1
- Amino acids and related molecules: 3, 2
- Glycine, serine, alanine, and threonine metabolism: 3, 2
- Thiamine metabolism: 2, 2
- Glycerolipid metabolism: 2, 3
- Tryptophan metabolism: 2, 3
- Sulfur metabolism: 2, 1
- Glycine, serine and threonine metabolism: 2, 1
- Butanoate metabolism: 2, 5
- cyanophycin metabolism: 2, 2
- Nucleotides: 2, 1
- Pyrimidine metabolism: 2, 2
- Polyprenyl Metabolism: 2, 1
- Energy Metabolism: 2, 0
- Glyoxylate Metabolism: 2, 4
- Glutathione metabolism: 2, 3
- Putative Transporters: 2, 1
- Central Metabolism: 2, 3
- Photosynthesis: 2, 4
- Propanoate metabolism: 2, 1
- Mannitol Metabolism: 2, 1
- Biomass and maintenance functions: 2, 3
- Gluconeogenesis: 2, 2
- Phenylalanine metabolism: 2, 1
- Respiration: 2, 2
- Glycogen and sucrose metabolism: 2, 2
- Alternate Carbon, Butanediol Metabolism: 1, 0
- IMP Biosynthesis: 1, 2
- Redox Metabolism: 1, 2
- Urea cycle/amino group metabolism: 1, 1
- Alternate Carbon and Nitrogen source, Amines and Polyamines Metabolism: 1, 1
- Nucleotide Metabolism: 1, 1
- Folate biosynthesis: 1, 1
- Valine, leucine and isoleucine degradation: 1, 0
- Glycogen Metabolism: 1, 1
- Anaplerotic Pathway: 1, 0
- Starch and sucrose metabolism: 1, 1
- Inositol phosphate metabolism: 1, 2
- 1 2 Propanediol Catabolism: 1, 1
- Inositol Metabolism: 1, 1
- Nicotinate and nicotinamide metabolism: 1, 1
- Purine metabolism: 1, 1
- Nitrite metabolism: 1, 1
- Photorespiration/Glyoxylate Degredation: 1, 0
- TCA cycle: 1, 2
- Calvin cycle/Pentose phosphate pathway: 1, 1
- Vitamin B6 metabolism: 1, 3
- Pyridoxine Metabolism: 1, 1
- Raffinose Metabolism: 1, 1
- Alternate Carbon source: 1, 1
- Carbon fixation: 1, 2
- Pentose and glucuronate interconversions: 1, 0
- Secondary transporters: 1, 0
- Cofactor Metabolism: 1, 1
- Sulfur Cysteine and methionine metabolism: 1, 1
- Lipopolysaccharide biosynthesis: 1, 1
- Cofactor and Prosthetic Group Metabolism: 1, 4
- Aminosugar metabolism: 1, 1
- Nucleotides and nucleic acids: 1, 0

Biomass reaction Biomass reaction: 0.000215957 10-Formyltetrahydrofolate + 0.497466 L-Alanine + 0.000215957 S-Adenosyl-L-methionine + 0.286451 L-Arginine + 0.233442 L-Asparagine + 0.233442 L-Aspartate + 52.4155 ATP + 0.00504062 Calcium + 0.00504062 Chloride + 0.000557809 Coenzyme A + 9.68419e-05 Co2+ + 0.129292 CTP + 0.000686609 Cu2+ + 0.0886878 L-Cysteine + 0.0253397 DATP + 0.0261638 DCTP + 0.0261638 DGTP + 0.0253397 DTTP + 0.000215957 Flavin adenine dinucleotide oxidized + 0.00650293 Fe2+ + 0.00756142 Fe3+ + 0.254849 L-Glutamine + 0.254849 L-Glutamate + 0.59329 Glycine + 0.208303 GTP + 47.0666 H2O + 0.0917461 L-Histidine + 0.281354 L-Isoleucine + 0.189029 Potassium + 0.436303 L-Leucine + 0.332324 L-Lysine + 0.148832 L-Methionine + 0.00840103 Magnesium + 0.000215957 5,10-Methylenetetrahydrofolate + 0.000669178 Mn2+ + 9.68419e-05 Menaquinol 8 + 0.00177318 Nicotinamide adenine dinucleotide + 0.000432883 Nicotinamide adenine dinucleotide phosphate + 0.179414 L-Phenylalanine + 0.214074 L-Proline + 0.000215957 Pyridoxal 5'-phosphate + 0.000215957 Riboflavin + 0.208977 L-Serine + 0.004201 Sulfate + 0.000215957 5,6,7,8-Tetrahydrofolate + 0.000215957 Thiamine diphosphate + 0.245675 L-Threonine + 0.0550478 L-Tryptophan + 0.133541 L-Tyrosine + 0.0968419 Undecaprenyl-diphospho-N-acetylmuramoyl-(N-acetylglucosamine)-L-ala-D-glu-meso-2,6-diaminopimeloyl-D-ala-D-ala + 0.139553 UTP + 0.409798 L-Valine + 0.000330231 Zinc => 52.2462 ADP + 52.2462 H+ + 52.242 Phosphate + 0.749462 Diphosphate